# Quorum sensing - Chromobacterium rhizoryzae
KEGG pathway crz02024
Organism: Chromobacterium rhizoryzae (Prokaryotes > Bacteria > Betaproteobacteria > Chromobacterium)
The steps and any description are KEGG's general ones. This genome's genes are matched to them by orthology.
Class: Cellular Processes > Cellular community - prokaryotes

Interactions and regulation (reference wiring, genes placed by orthology):
  Key: -> activation, -| inhibition, => induced expression, =| repressed expression, --- binding, -+- dissociation, ..> indirect effect, -/- lost interaction, ... state change.
  D1345_21925 [lasI] is linked to D1345_21870 [lasR] via N-3-Oxo-dodecanoyl-L-homoserine lactone
  D1345_21870 [lasR] => D1345_21925 [lasI]; D1345_09690 [trpE]/D1345_00245 [trpE]; D1345_11585 [trpG]/D1345_00250 [trpG]
  D1345_21870 [lasR] ..> D1345_05235 [lasA]; D1345_12510 [lecA]
  D1345_19530 [qseC]/D1345_00295 [qseC] -> D1345_19535 [qseB]/D1345_00290 [qseB]; kdpE; D1345_01775 [glrR] (phosphorylation)
  D1345_01785 [glrK] -> D1345_01775 [glrR] (phosphorylation)
  D1345_15155 [crp] => D1345_05505 [zur]

Genes:
  D1345_16175: RNA chaperone Hfq [K03666]
  D1345_21925: GNAT family N-acetyltransferase [K13060; EC 2.3.1.184]
  D1345_21870: hypothetical protein [K18304]
  D1345_09690: anthranilate synthase component I [K01657; EC 4.1.3.27]
  D1345_00245: anthranilate synthase component I [K01657; EC 4.1.3.27]
  D1345_11585: aminodeoxychorismate/anthranilate synthase component II [K01658; EC 4.1.3.27]
  D1345_00250: aminodeoxychorismate/anthranilate synthase component II [K01658; EC 4.1.3.27]
  D1345_11230: glycosyltransferase [K18101; EC 2.4.1.-]
  D1345_05235: LasA protease [K08642; EC 3.4.24.-]
  D1345_12510: lectin [K20258]
  D1345_11905: hypothetical protein [K01626; EC 2.5.1.54]
  D1345_22020: 3-deoxy-7-phosphoheptulonate synthase [K01626; EC 2.5.1.54]
  D1345_18035: PhzF family phenazine biosynthesis protein [K06998; EC 5.3.3.17]
  D1345_19530: two-component sensor histidine kinase [K07645; EC 2.7.13.3]
  D1345_00295: HAMP domain-containing protein [K07645; EC 2.7.13.3]
  D1345_19535: response regulator [K07666]
  D1345_00290: response regulator [K07666]
  D1345_01785: sensor histidine kinase [K07711; EC 2.7.13.3]
  D1345_01775: response regulator [K07715]
  kdpE (D1345_05890): two-component system response regulator KdpE [K07667]
  D1345_18700: amino acid permease [K20265]
  trbJ (D1345_04770): P-type conjugative transfer protein TrbJ [K20266]
  trbL (D1345_04760): P-type conjugative transfer protein TrbL [K07344]
  D1345_16045: ABC transporter substrate-binding protein [K02055]
  D1345_15650: ABC transporter substrate-binding protein [K02055]
  D1345_02225: ABC transporter substrate-binding protein [K02055]
  D1345_02230: ABC transporter substrate-binding protein [K02055]
  D1345_16055: ABC transporter permease [K02053]
  D1345_02240: ABC transporter permease [K02053]
  D1345_16050: ABC transporter permease subunit [K02054]
  D1345_02235: ABC transporter permease [K02054]
  D1345_16060: ABC transporter ATP-binding protein [K02052]
  potA (D1345_02220): polyamine ABC transporter ATP-binding protein [K02052]
  D1345_06025: branched-chain amino acid ABC transporter substrate-binding protein [K01999]
  D1345_09875: branched-chain amino acid ABC transporter substrate-binding protein [K01999]
  D1345_13275: branched-chain amino acid ABC transporter substrate-binding protein [K01999]
  D1345_13285: branched-chain amino acid ABC transporter substrate-binding protein [K01999]
  D1345_05555: branched-chain amino acid ABC transporter permease [K01997]
  D1345_05560: ABC transporter ATP-binding protein [K01998]
  D1345_05565: ABC transporter ATP-binding protein [K01995]
  D1345_05570: ABC transporter ATP-binding protein [K01996]
  D1345_00570: DUF4347 domain-containing protein [K20276]
  D1345_07000: fucose-binding lectin [K20277]
  D1345_06070: long-chain-fatty-acid--CoA ligase [K01897; EC 6.2.1.3]
  D1345_19295: long-chain fatty acid--CoA ligase [K01897; EC 6.2.1.3]
  D1345_06165: AMP-dependent synthetase [K01897; EC 6.2.1.3]
  D1345_15155: Crp/Fnr family transcriptional regulator [K10914]
  D1345_05505: transcriptional repressor [K09823]
  ribA (D1345_08125): GTP cyclohydrolase II [K01497; EC 3.5.4.25]
  ribD (D1345_17110): bifunctional diaminohydroxyphosphoribosylaminopyrimidine deaminase/5-amino-6-(5-phosphoribosylamino)uracil reductase RibD [K11752; EC 3.5.4.26, 1.1.1.193]
  D1345_22585: DMT family transporter [K09936]
  D1345_07065: efflux transporter outer membrane subunit [K18139]
  D1345_21570: efflux transporter outer membrane subunit [K18139]
  D1345_20685: peptide ABC transporter substrate-binding protein [K15580]
  oppB (D1345_20680): oligopeptide ABC transporter permease OppB [K15581]
  D1345_20675: ABC transporter permease subunit [K15582]
  D1345_20670: ABC transporter ATP-binding protein [K15583]
  oppF (D1345_20665): oligopeptide ABC transporter ATP-binding protein OppF [K10823]
  D1345_13560: ABC transporter substrate-binding protein [K02035]
  D1345_07405: ABC transporter substrate-binding protein [K02035]
  D1345_07410: ABC transporter permease [K02033]
  D1345_13555: ABC transporter permease [K02033]
  D1345_13550: ABC transporter permease [K02034]
  D1345_07420: ABC transporter ATP-binding protein [K02031]
  D1345_13545: ABC transporter ATP-binding protein [K02031]
  yidC (D1345_23695): membrane protein insertase YidC [K03217]
  D1345_00425: serine protease [K14645; EC 3.4.21.-]
  secE (D1345_01900): preprotein translocase subunit SecE [K03073]
  secG (D1345_17990): preprotein translocase subunit SecG [K03075]
  secY (D1345_02070): preprotein translocase subunit SecY [K03076]
  yajC (D1345_06570): preprotein translocase subunit YajC [K03210]
  secA (D1345_01495): preprotein translocase subunit SecA [K03070; EC 7.4.2.8]
  ftsY (D1345_01860): signal recognition particle-docking protein FtsY [K03110]
  secB (D1345_17460): protein-export chaperone SecB [K03071]
  D1345_19095: signal recognition particle protein [K03106; EC 3.6.5.4]
  D1345_10225: phospholipase C, phosphocholine-specific [K01114; EC 3.1.4.3]
